Valine, leucine and isoleucine degradation - Streptomyces yangpuensis
KEGG pathway syan00280
Organism: Streptomyces yangpuensis (Prokaryotes > Bacteria > Actinomycetota > Streptomyces)
Projected from a reference pathway through KEGG orthologs, so not all of it need apply to this organism.
Class: Metabolism > Amino acid metabolism

## Propanoyl-CoA metabolism, propanoyl-CoA => succinyl-CoA (module M00741, complete in this genome)
(1) Propanoyl-CoA => (S)-Methylmalonyl-CoA. ATP + Propanoyl-CoA + HCO3- <=> ADP + Orthophosphate + (S)-Methylmalonyl-CoA (R01859, EC 6.4.1.3). Catalysed by acetyl-CoA/propionyl-CoA/long-chain acyl-CoA carboxylase, biotin carboxylase, biotin carboxyl carrier protein: NRK68_21145; propionyl-CoA/long-chain acyl-CoA carboxylase carboxyl transferase subunit: NRK68_21170; acyl-CoA carboxylase epsilon subunit: NRK68_21165.
(2) (S)-Methylmalonyl-CoA <=> (R)-Methylmalonyl-CoA. (R)-Methylmalonyl-CoA <=> (S)-Methylmalonyl-CoA (R02765, EC 5.1.99.1). Catalysed by methylmalonyl-CoA/ethylmalonyl-CoA epimerase: mce (NRK68_23620).
(3) (R)-Methylmalonyl-CoA <=> Succinyl-CoA (R00833, EC 5.4.99.2). Catalysed by methylmalonyl-CoA mutase: scpA (NRK68_26240), mutA (NRK68_26245); methylmalonyl-CoA mutase, N-terminal domain: NRK68_20915.

## Leucine degradation, leucine => acetoacetate + acetyl-CoA (module M00036, partly present)
(1) L-Leucine <=> 4-Methyl-2-oxopentanoate. L-Leucine + 2-Oxoglutarate <=> 4-Methyl-2-oxopentanoate + L-Glutamate (R01090, EC 2.6.1.42). Catalysed by branched-chain amino acid aminotransferase: NRK68_06850, NRK68_24265.
(2) 4-Methyl-2-oxopentanoate + Enzyme N6-(lipoyl)lysine => [Dihydrolipoyllysine-residue (2-methylpropanoyl)transferase] S-(3-methylbutanoyl)dihydrolipoyllysine. 4-Methyl-2-oxopentanoate + Thiamin diphosphate <=> 3-Methyl-1-hydroxybutyl-ThPP + CO2 (R07601, EC 1.2.4.4). Catalysed by 2-oxoisovalerate dehydrogenase E1 component subunit alpha: pdhA (NRK68_17315), pdhA (NRK68_17390); 2-oxoisovalerate dehydrogenase E1 component subunit beta: NRK68_17320, NRK68_17395. Then: 3-Methyl-1-hydroxybutyl-ThPP + Enzyme N6-(lipoyl)lysine <=> [Dihydrolipoyllysine-residue (2-methylpropanoyl)transferase] S-(3-methylbutanoyl)dihydrolipoyllysine + Thiamin diphosphate (R07602, EC 1.2.4.4). Catalysed by 2-oxoisovalerate dehydrogenase E1 component subunit alpha: pdhA; 2-oxoisovalerate dehydrogenase E1 component subunit beta: NRK68_17320, NRK68_17395.
(3) [Dihydrolipoyllysine-residue (2-methylpropanoyl)transferase] S-(3-methylbutanoyl)dihydrolipoyllysine => 3-Methylbutanoyl-CoA + Enzyme N6-(dihydrolipoyl)lysine. 3-Methylbutanoyl-CoA + Enzyme N6-(dihydrolipoyl)lysine <=> CoA + [Dihydrolipoyllysine-residue (2-methylpropanoyl)transferase] S-(3-methylbutanoyl)dihydrolipoyllysine (R04097, EC 2.3.1.168). Catalysed by 2-oxoisovalerate dehydrogenase E2 component (dihydrolipoyl transacylase): NRK68_17325, NRK68_17400.
(4) Enzyme N6-(dihydrolipoyl)lysine => Enzyme N6-(lipoyl)lysine. Enzyme N6-(dihydrolipoyl)lysine + NAD+ <=> Enzyme N6-(lipoyl)lysine + NADH + H+ (R07618, EC 1.8.1.4). Catalysed by dihydrolipoyl dehydrogenase: lpdA (NRK68_09935).
(5) From the product of step 3: 3-Methylbutanoyl-CoA => 3-Methylcrotonyl-CoA. 3-Methylbutanoyl-CoA + FAD <=> 3-Methylcrotonyl-CoA + FADH2 (R04095, EC 1.3.8.7). Catalysed by acyl-CoA dehydrogenase: NRK68_07530, NRK68_29520, NRK68_31415, NRK68_31420, NRK68_33170.
(6) 3-Methylcrotonyl-CoA => 3-Methylglutaconyl-CoA. ATP + 3-Methylcrotonyl-CoA + HCO3- <=> ADP + Orthophosphate + 3-Methylglutaconyl-CoA (R04138, EC 6.4.1.4). Catalysed by 3-methylcrotonyl-CoA carboxylase alpha subunit: NRK68_12330; 3-methylcrotonyl-CoA carboxylase beta subunit: NRK68_12325.
(7) 3-Methylglutaconyl-CoA <=> (S)-3-Hydroxy-3-methylglutaryl-CoA. Reaction R02085. No gene is listed for this step.
(8) (S)-3-Hydroxy-3-methylglutaryl-CoA => Acetoacetate. (S)-3-Hydroxy-3-methylglutaryl-CoA <=> Acetyl-CoA + Acetoacetate (R01360, EC 4.1.3.4). Catalysed by hydroxymethylglutaryl-CoA lyase: NRK68_12335.

## Further reactions
  3-Methyl-2-oxobutanoic acid + Thiamin diphosphate => 2-Methyl-1-hydroxypropyl-ThPP. 3-Methyl-2-oxobutanoic acid + Thiamin diphosphate <=> 2-Methyl-1-hydroxypropyl-ThPP + CO2 (R07599, EC 1.2.4.4). Catalysed by 2-oxoisovalerate dehydrogenase E1 component subunit alpha: pdhA; 2-oxoisovalerate dehydrogenase E1 component subunit beta: NRK68_17320, NRK68_17395.
  2-Methyl-1-hydroxypropyl-ThPP + Enzyme N6-(lipoyl)lysine <=> [Dihydrolipoyllysine-residue (2-methylpropanoyl)transferase] S-(2-methylpropanoyl)dihydrolipoyllysine + Thiamin diphosphate (R07600, EC 1.2.4.4). Catalysed by 2-oxoisovalerate dehydrogenase E1 component subunit alpha: pdhA; 2-oxoisovalerate dehydrogenase E1 component subunit beta: NRK68_17320, NRK68_17395.
  (S)-3-Methyl-2-oxopentanoic acid + Thiamin diphosphate => 2-Methyl-1-hydroxybutyl-ThPP. (S)-3-Methyl-2-oxopentanoic acid + Thiamin diphosphate <=> 2-Methyl-1-hydroxybutyl-ThPP + CO2 (R07603, EC 1.2.4.4). Catalysed by 2-oxoisovalerate dehydrogenase E1 component subunit alpha: pdhA; 2-oxoisovalerate dehydrogenase E1 component subunit beta: NRK68_17320, NRK68_17395.
  Enzyme N6-(lipoyl)lysine + 2-Methyl-1-hydroxybutyl-ThPP => [Dihydrolipoyllysine-residue (2-methylpropanoyl)transferase] S-(2-methylbutanoyl)dihydrolipoyllysine + Thiamin diphosphate. 2-Methyl-1-hydroxybutyl-ThPP + Enzyme N6-(lipoyl)lysine <=> [Dihydrolipoyllysine-residue (2-methylpropanoyl)transferase] S-(2-methylbutanoyl)dihydrolipoyllysine + Thiamin diphosphate (R07604, EC 1.2.4.4). Catalysed by 2-oxoisovalerate dehydrogenase E1 component subunit alpha: pdhA; 2-oxoisovalerate dehydrogenase E1 component subunit beta: NRK68_17320, NRK68_17395.
  [Dihydrolipoyllysine-residue (2-methylpropanoyl)transferase] S-(2-methylbutanoyl)dihydrolipoyllysine => (S)-2-Methylbutanoyl-CoA + Enzyme N6-(dihydrolipoyl)lysine. (S)-2-Methylbutanoyl-CoA + Enzyme N6-(dihydrolipoyl)lysine <=> CoA + [Dihydrolipoyllysine-residue (2-methylpropanoyl)transferase] S-(2-methylbutanoyl)dihydrolipoyllysine (R03174, EC 2.3.1.168). Catalysed by 2-oxoisovalerate dehydrogenase E2 component (dihydrolipoyl transacylase): NRK68_17325, NRK68_17400.
  (S)-2-Methylbutanoyl-CoA => 2-Methylbut-2-enoyl-CoA. (S)-2-Methylbutanoyl-CoA + Acceptor <=> 2-Methylbut-2-enoyl-CoA + Reduced acceptor (R03172, EC 1.3.8.5, 1.3.8.7). Catalysed by acyl-CoA dehydrogenase: NRK68_07530, NRK68_29520, NRK68_31415, NRK68_31420, NRK68_33170; short-chain 2-methylacyl-CoA dehydrogenase: NRK68_12340.
  2-Methylbut-2-enoyl-CoA => (2S,3S)-3-Hydroxy-2-methylbutanoyl-CoA. (2S,3S)-3-Hydroxy-2-methylbutanoyl-CoA <=> 2-Methylbut-2-enoyl-CoA + H2O (R04204, EC 4.2.1.17). Catalysed by enoyl-CoA hydratase: NRK68_23905; 3-hydroxyacyl-CoA dehydrogenase / enoyl-CoA hydratase / 3-hydroxybutyryl-CoA epimerase: NRK68_28555.
  (2S,3S)-3-Hydroxy-2-methylbutanoyl-CoA <=> 2-Methylacetoacetyl-CoA. (2S,3S)-3-Hydroxy-2-methylbutanoyl-CoA + NAD+ <=> 2-Methylacetoacetyl-CoA + NADH + H+ (R04203, EC 1.1.1.35). Catalysed by 3-hydroxyacyl-CoA dehydrogenase / enoyl-CoA hydratase / 3-hydroxybutyryl-CoA epimerase: NRK68_28555.
  2-Methylacetoacetyl-CoA => Propanoyl-CoA + Acetyl-CoA. Propanoyl-CoA + Acetyl-CoA <=> CoA + 2-Methylacetoacetyl-CoA (R00927, EC 2.3.1.16). Catalysed by acetyl-CoA acyltransferase: NRK68_09045, NRK68_10550, NRK68_10690, NRK68_26690.
  Acetyl-CoA <=> Acetoacetyl-CoA. 2 Acetyl-CoA <=> CoA + Acetoacetyl-CoA (R00238, EC 2.3.1.16, 2.3.1.9). Catalysed by acetyl-CoA C-acetyltransferase: NRK68_03405, NRK68_13620, NRK68_23625, NRK68_28550; acetyl-CoA acyltransferase: NRK68_09045, NRK68_10550, NRK68_10690, NRK68_26690.
  [Dihydrolipoyllysine-residue (2-methylpropanoyl)transferase] S-(2-methylpropanoyl)dihydrolipoyllysine => 2-Methylpropanoyl-CoA + Enzyme N6-(dihydrolipoyl)lysine. 2-Methylpropanoyl-CoA + Enzyme N6-(dihydrolipoyl)lysine <=> CoA + [Dihydrolipoyllysine-residue (2-methylpropanoyl)transferase] S-(2-methylpropanoyl)dihydrolipoyllysine (R02662, EC 2.3.1.168). Catalysed by 2-oxoisovalerate dehydrogenase E2 component (dihydrolipoyl transacylase): NRK68_17325, NRK68_17400.
  2-Methylpropanoyl-CoA => 2-Methylprop-2-enoyl-CoA. 2-Methylpropanoyl-CoA + Acceptor <=> 2-Methylprop-2-enoyl-CoA + Reduced acceptor (R02661, EC 1.3.8.5, 1.3.8.7). Catalysed by acyl-CoA dehydrogenase: NRK68_07530, NRK68_29520, NRK68_31415, NRK68_31420, NRK68_33170; short-chain 2-methylacyl-CoA dehydrogenase: NRK68_12340.
  2-Methylprop-2-enoyl-CoA => (S)-3-Hydroxyisobutyryl-CoA. 2-Methylprop-2-enoyl-CoA + H2O <=> (S)-3-Hydroxyisobutyryl-CoA (R04224, EC 4.2.1.17). Catalysed by enoyl-CoA hydratase: NRK68_23905; 3-hydroxyacyl-CoA dehydrogenase / enoyl-CoA hydratase / 3-hydroxybutyryl-CoA epimerase: NRK68_28555.
  (S)-Methylmalonate semialdehyde => Methylmalonate. (S)-Methylmalonate semialdehyde + NAD+ + H2O <=> Methylmalonate + NADH + H+ (R03869, EC 1.2.1.3). Catalysed by aldehyde dehydrogenase (NAD+): NRK68_04385, NRK68_06315, NRK68_07605, NRK68_10650, NRK68_18635, NRK68_21080.
  3-Methylcrotonyl-CoA <=> 3-Hydroxyisovaleryl-CoA. 3-Hydroxyisovaleryl-CoA <=> 3-Methylcrotonyl-CoA + H2O (R04137, EC 4.2.1.17). Catalysed by enoyl-CoA hydratase: NRK68_23905; 3-hydroxyacyl-CoA dehydrogenase / enoyl-CoA hydratase / 3-hydroxybutyryl-CoA epimerase: NRK68_28555.
  Acetoacetate => Acetoacetyl-CoA. ATP + Acetoacetate + CoA <=> AMP + Diphosphate + Acetoacetyl-CoA (R01357, EC 6.2.1.16). Catalysed by acetoacetyl-CoA synthetase: NRK68_05880.
  L-Valine <=> 3-Methyl-2-oxobutanoic acid. L-Valine + 2-Oxoglutarate <=> 3-Methyl-2-oxobutanoic acid + L-Glutamate (R01214, EC 2.6.1.42). Catalysed by branched-chain amino acid aminotransferase: NRK68_06850, NRK68_24265.
  L-Valine <=> 3-Methyl-2-oxobutanoic acid. L-Valine + H2O + NAD+ <=> 3-Methyl-2-oxobutanoic acid + Ammonia + NADH + H+ (R01434, EC 1.4.1.23). Catalysed by valine dehydrogenase (NAD+): NRK68_16190.
  2-Methyl-3-oxopropanoate => Propanoyl-CoA. 2-Methyl-3-oxopropanoate + CoA + NAD+ <=> Propanoyl-CoA + CO2 + NADH + H+ (R00922, EC 1.2.1.27). Catalysed by malonate-semialdehyde dehydrogenase (acetylating) / methylmalonate-semialdehyde dehydrogenase: NRK68_12170.
  L-Isoleucine <=> (S)-3-Methyl-2-oxopentanoic acid. L-Isoleucine + 2-Oxoglutarate <=> (S)-3-Methyl-2-oxopentanoic acid + L-Glutamate (R02199, EC 2.6.1.42). Catalysed by branched-chain amino acid aminotransferase: NRK68_06850, NRK68_24265.
  L-3-Aminoisobutanoate <=> (S)-Methylmalonate semialdehyde. L-3-Aminoisobutanoate + 2-Oxoglutarate <=> (S)-Methylmalonate semialdehyde + L-Glutamate (R04188, EC 2.6.1.22). Catalysed by 4-aminobutyrate aminotransferase / (S)-3-amino-2-methylpropionate transaminase / 5-aminovalerate transaminase: gabT (NRK68_25030).

## Modules complete in this genome
  Propanoyl-CoA metabolism, propanoyl-CoA => succinyl-CoA (M00741)
